Protein modification > lipidation > glycophosphatidylinositol (GPI) anchor addition > GPI pre-assembly > mannosyltransferase-III (PIG-B)
Physcomitrium patens, MapMan bin assignment (MapMan store resource 542)

Identifier: 18.3.4.1.5
Parent bin: Protein modification > lipidation > glycophosphatidylinositol (GPI) anchor addition > GPI pre-assembly

Genes assigned to this bin (2):
- pp3c10_23620v3.1
- pp3c10_23630v3.1
